Acetyl-CoA biosynthesis in Bacillus salacetis

Class: Metabolic intermediate biosynthesis. Proteins placed by automatic annotation (unreviewed entries).

Sub-pathway: acetyl-CoA from acetate
Step 1 of 2: acetate kinase (EC 2.7.2.1). Genes: ackA (D3H55_23385, A0A3A1QLC7)
  acetate + ATP = acetyl phosphate + ADP [RHEA:11352]
